Pyruvate metabolism - Ylistrum balloti (Ballot's saucer scallop)
KEGG pathway yba00620
Organism: Ylistrum balloti (Ballot's saucer scallop) (Eukaryotes > Animals > other Protostomes > Mollusks)
Derived from the reference map by orthology, which does not show that the pathway is active here.
Only part of this genome's gene assignments is listed here.
Class: Metabolism > Carbohydrate metabolism

[Reactions]
Pyruvate + Thiamin diphosphate => 2-(alpha-Hydroxyethyl)thiamine diphosphate. Pyruvate + Thiamin diphosphate <=> 2-(alpha-Hydroxyethyl)thiamine diphosphate + CO2 (R00014, EC 1.2.4.1). Catalysed by pyruvate dehydrogenase E1 component subunit alpha: 132550383; pyruvate dehydrogenase E1 component subunit beta: 132561523.
2-(alpha-Hydroxyethyl)thiamine diphosphate + Enzyme N6-(lipoyl)lysine <=> [Dihydrolipoyllysine-residue acetyltransferase] S-acetyldihydrolipoyllysine + Thiamin diphosphate (R03270, EC 1.2.4.1). Catalysed by pyruvate dehydrogenase E1 component subunit alpha: 132550383; pyruvate dehydrogenase E1 component subunit beta: 132561523.
[Dihydrolipoyllysine-residue acetyltransferase] S-acetyldihydrolipoyllysine <=> Acetyl-CoA + Enzyme N6-(dihydrolipoyl)lysine. Acetyl-CoA + Enzyme N6-(dihydrolipoyl)lysine <=> CoA + [Dihydrolipoyllysine-residue acetyltransferase] S-acetyldihydrolipoyllysine (R02569, EC 2.3.1.12). Catalysed by pyruvate dehydrogenase E2 component (dihydrolipoyllysine-residue acetyltransferase): 132561468.
Pyruvate <=> Phosphoenolpyruvate. ATP + Pyruvate + Orthophosphate <=> AMP + Phosphoenolpyruvate + Diphosphate (R00206, EC 2.7.9.1). Catalysed by pyruvate, orthophosphate dikinase: 132564432.
Oxaloacetate <=> (S)-Malate. (S)-Malate + NAD+ <=> Oxaloacetate + NADH + H+ (R00342, EC 1.1.1.37). Catalysed by malate dehydrogenase: 132549061; malate dehydrogenase: 132554646.
Phosphoenolpyruvate => Pyruvate. ATP + Pyruvate <=> ADP + Phosphoenolpyruvate (R00200, EC 2.7.1.40). Catalysed by pyruvate kinase: 132556270.
Acetyl phosphate => Acetate. Acetyl phosphate + H2O <=> Acetate + Orthophosphate (R00317, EC 3.6.1.7). Catalysed by acylphosphatase: 132553077.
Pyruvate => Oxaloacetate. ATP + Pyruvate + HCO3- <=> ADP + Orthophosphate + Oxaloacetate (R00344, EC 6.4.1.1). Catalysed by pyruvate carboxylase: 132558796.
Acetyl-CoA => Malonyl-CoA. ATP + Acetyl-CoA + HCO3- <=> ADP + Orthophosphate + Malonyl-CoA (R00742, EC 6.4.1.2). Catalysed by acetyl-CoA carboxylase / biotin carboxylase 1: 132552717.
Acetyl-CoA => alpha-Isopropylmalate. alpha-Isopropylmalate + CoA <=> Acetyl-CoA + 3-Methyl-2-oxobutanoic acid + H2O (R01213, EC 2.3.3.13). Catalysed by 2-isopropylmalate synthase: 132564566, 132564567.
Phosphoenolpyruvate => Pyruvate. Nucleoside triphosphate + Pyruvate <=> NDP + Phosphoenolpyruvate (R02320, EC 2.7.1.40). Catalysed by pyruvate kinase: 132556270.
Oxaloacetate <=> Phosphoenolpyruvate. GTP + Oxaloacetate <=> GDP + Phosphoenolpyruvate + CO2 (R00431, EC 4.1.1.32). Catalysed by phosphoenolpyruvate carboxykinase (GTP): 132555025.
Oxaloacetate <=> Phosphoenolpyruvate. ITP + Oxaloacetate <=> IDP + Phosphoenolpyruvate + CO2 (R00726, EC 4.1.1.32). Catalysed by phosphoenolpyruvate carboxykinase (GTP): 132555025.
(S)-Malate <=> Fumarate. (S)-Malate <=> Fumarate + H2O (R01082, EC 4.2.1.2). Catalysed by fumarate hydratase, class I: 132562403.
Ethanol <=> Acetaldehyde. Ethanol + NADP+ <=> Acetaldehyde + NADPH + H+ (R00746, EC 1.1.1.2). Catalysed by alcohol dehydrogenase (NADP+): 132552774.
Acetaldehyde <=> Acetate. Acetaldehyde + NAD+ + H2O <=> Acetate + NADH + H+ (R00710, EC 1.2.1.3). Catalysed by aldehyde dehydrogenase (NAD+): 132545794; aldehyde dehydrogenase family 7 member A1: 132557920.
Ethanol <=> Acetaldehyde. Ethanol + NAD+ <=> Acetaldehyde + NADH + H+ (R00754, EC 1.1.1.1). Catalysed by S-(hydroxymethyl)glutathione dehydrogenase / alcohol dehydrogenase: 132548737.
(R)-S-Lactoylglutathione => (R)-Lactate. (R)-S-Lactoylglutathione + H2O <=> Glutathione + (R)-Lactate (R01736, EC 3.1.2.6). Catalysed by hydroxyacylglutathione hydrolase: 132565199.
(R)-S-Lactoylglutathione <=> Methylglyoxal. (R)-S-Lactoylglutathione <=> Glutathione + Methylglyoxal (R02530, EC 4.4.1.5). Catalysed by lactoylglutathione lyase: 132548569.

[Modules complete in this genome]
CAM (Crassulacean acid metabolism), light (M00169)
